A KEGG organism pathway
Organism: Brevibacillus parabrevis (Prokaryotes > Bacteria > Bacilli > Brevibacillus)
Derived from the reference map by orthology, which does not show that the pathway is active here.

Interactions and regulation (reference wiring, genes placed by orthology):
* Key: -> activation, -| inhibition, => induced expression, =| repressed expression, --- binding, -+- dissociation, ..> indirect effect, -/- lost interaction, ... state change.
* Vancomycin is linked to PSE45_21670 [vanSB] (relation type not given)

Genes:
* PSE45_21670: ATP-binding protein [K18345; EC 2.7.13.3]
* PSE45_09770: M15 family metallopeptidase [K08641; EC 3.4.13.22]
* PSE45_01810: D-alanine--D-alanine ligase [K01921; EC 6.3.2.4]
* PSE45_10075: D-alanine--D-alanine ligase [K01921; EC 6.3.2.4]
* alr (PSE45_02865): alanine racemase [K01775; EC 5.1.1.1]
* alr (PSE45_19745): alanine racemase [K01775; EC 5.1.1.1]
* PSE45_09685: UDP-N-acetylmuramoyl-tripeptide--D-alanyl-D-alanine ligase [K01929; EC 6.3.2.10]
* PSE45_10080: UDP-N-acetylmuramoyl-tripeptide--D-alanyl-D-alanine ligase [K01929; EC 6.3.2.10]
* mraY (PSE45_17695): phospho-N-acetylmuramoyl-pentapeptide-transferase [K01000; EC 2.7.8.13]
* PSE45_11390: undecaprenyldiphospho-muramoylpentapeptide beta-N-acetylglucosaminyltransferase [K02563; EC 2.4.1.227]
* murG (PSE45_17680): undecaprenyldiphospho-muramoylpentapeptide beta-N-acetylglucosaminyltransferase [K02563; EC 2.4.1.227]
* PSE45_13340: D-alanyl-D-alanine carboxypeptidase family protein [K07260; EC 3.4.17.14]
* PSE45_16880: M15 family metallopeptidase [K07260; EC 3.4.17.14]
* PSE45_03660: VanW family protein [K18346]
* PSE45_18615: VanW family protein [K18346]

This pathway is Vancomycin resistance - Brevibacillus parabrevis.
KEGG pathway bpab01502
Class: Human Diseases > Drug resistance: antimicrobial
